Tricarboxylic acid cycle in Rudanella paleaurantiibacter

Class: Carbohydrate metabolism. Proteins placed by automatic annotation (unreviewed entries).

Sub-pathway: (S)-malate from fumarate
Step 1 of 1: fumarate hydratase (EC 4.2.1.2). Genes: fumC (F5984_12855, A0A7J5TY41)
  (S)-malate = fumarate + H2O [RHEA:12460]

Sub-pathway: oxaloacetate from (S)-malate (quinone route)
Step 1 of 1: malate dehydrogenase (quinone) (EC 1.1.5.4). Genes: mqo (F5984_14485, A0A7J5U182)
  (S)-malate + a quinone = a quinol + oxaloacetate [RHEA:46012]

Sub-pathway: isocitrate from oxaloacetate
Step 1 of 2: citrate synthase (unknown stereospecificity) (EC 2.3.3.16); citrate (Si)-synthase (EC 2.3.3.1). Genes: F5984_05895 (A0A7J5U1V2)
  oxaloacetate + acetyl-CoA + H2O = citrate + CoA + H(+) [RHEA:16845]
Step 2 of 2: aconitate hydratase (EC 4.2.1.3). Genes: F5984_09255 (A0A7J5U029)
  citrate = D-threo-isocitrate [RHEA:10336]

Sub-pathway: succinate from succinyl-CoA (ligase route)
Step 1 of 1: succinate--CoA ligase (ADP-forming) (EC 6.2.1.5); succinate--CoA ligase (GDP-forming) (EC 6.2.1.4). Genes: sucC (F5984_20950, A0A7J5TWB2), sucD (F5984_18280, A0A7J5TWE8)
  succinate + ATP + CoA = succinyl-CoA + ADP + phosphate [RHEA:17661]
  GTP + succinate + CoA = succinyl-CoA + GDP + phosphate [RHEA:22120]
